Organism: Oryza alta
Source: MapMan bin assignment (PLAZA 5.0)

Genes assigned to this bin (2):
- GWHGAZTO023717
- GWHGAZTO064049

MapMan bin: Enzyme classification > EC_1 oxidoreductases > EC_1.11 oxidoreductase acting on peroxide as acceptor
Identifier: 50.1.11
Parent bin: Enzyme classification > EC_1 oxidoreductases
